Organism: Macaca mulatta

Receptors in cell-cell communication lists:
- TREM2: listed by ConnectomeDB2025; inferred from the human pair; PMID 27477018

Ligand: APOA2
Protein name: Apolipoprotein A-II